A KEGG organism pathway
Organism: Paraburkholderia sprentiae (Prokaryotes > Bacteria > Betaproteobacteria > Paraburkholderia)
Projected from a reference pathway through KEGG orthologs, so not all of it need apply to this organism.

Reaction sequence 1:
Step 1: Pyruvate + Thiamin diphosphate => 2-(alpha-Hydroxyethyl)thiamine diphosphate. Pyruvate + Thiamin diphosphate <=> 2-(alpha-Hydroxyethyl)thiamine diphosphate + CO2 (R00014, EC 1.2.4.1). Catalysed by pyruvate dehydrogenase E1 component: aceE (BJG93_02870).
Step 2: 2-(alpha-Hydroxyethyl)thiamine diphosphate + Enzyme N6-(lipoyl)lysine <=> [Dihydrolipoyllysine-residue acetyltransferase] S-acetyldihydrolipoyllysine + Thiamin diphosphate (R03270, EC 1.2.4.1). Catalysed by pyruvate dehydrogenase E1 component: aceE.
Step 3: [Dihydrolipoyllysine-residue acetyltransferase] S-acetyldihydrolipoyllysine => Acetyl-CoA + Enzyme N6-(dihydrolipoyl)lysine. Acetyl-CoA + Enzyme N6-(dihydrolipoyl)lysine <=> CoA + [Dihydrolipoyllysine-residue acetyltransferase] S-acetyldihydrolipoyllysine (R02569, EC 2.3.1.12). Catalysed by pyruvate dehydrogenase E2 component (dihydrolipoyllysine-residue acetyltransferase): BJG93_29240, aceF (BJG93_02875).
- Alternative to steps 1-3: Pyruvate => Acetyl-CoA. Pyruvate + CoA + NAD+ <=> Acetyl-CoA + CO2 + NADH + H+ (R00209, EC 1.2.1.104). Catalysed by pyruvate dehydrogenase E1 component: aceE; dihydrolipoyl dehydrogenase: lpdA (BJG93_02880), lpdA (BJG93_06795); pyruvate dehydrogenase E2 component (dihydrolipoyllysine-residue acetyltransferase): BJG93_29240, aceF.
Step 4: Enzyme N6-(dihydrolipoyl)lysine <=> Enzyme N6-(lipoyl)lysine. Enzyme N6-(dihydrolipoyl)lysine + NAD+ <=> Enzyme N6-(lipoyl)lysine + NADH + H+ (R07618, EC 1.8.1.4). Catalysed by dihydrolipoyl dehydrogenase: lpdA.

Reaction sequence 2:
Step 1: Octanoyl-[acp] => [Lipoyl-carrier protein E2]-N6-octanoyl-L-lysine. Octanoyl-[acp] + Lipoyl-carrier protein E2 <=> [Lipoyl-carrier protein E2]-N6-octanoyl-L-lysine + Acyl-carrier protein (R12427, EC 2.3.1.181). Catalysed by lipoyl(octanoyl) transferase: lipB (BJG93_11400).
Step 2: [Lipoyl-carrier protein E2]-N6-octanoyl-L-lysine => Enzyme N6-(dihydrolipoyl)lysine. [Lipoyl-carrier protein E2]-N6-octanoyl-L-lysine + [Fe-S] cluster scaffold protein carrying a [4Fe-4S]2+ cluster + 2 S-Adenosyl-L-methionine + 2 Reduced [2Fe-2S] ferredoxin + 8 H+ <=> Enzyme N6-(dihydrolipoyl)lysine + [Fe-S] cluster scaffold protein + 2 Hydrogen sulfide + 4 Fe2+ + 2 L-Methionine + 2 5'-Deoxyadenosine + 2 Oxidized [2Fe-2S] ferredoxin (R12423, EC 2.8.1.8). Catalysed by lipoyl synthase: lipA (BJG93_11395).
Step 3: From the substrate of step 1: Octanoyl-[acp] => [Glycine cleavage system H]-N6-octanoyl-L-lysine. Octanoyl-[acp] + Glycine cleavage system H <=> [Glycine cleavage system H]-N6-octanoyl-L-lysine + Acyl-carrier protein (R12428, EC 2.3.1.181). Catalysed by lipoyl(octanoyl) transferase: lipB.
Step 4: [Glycine cleavage system H]-N6-octanoyl-L-lysine => Dihydrolipoylprotein. [Glycine cleavage system H]-N6-octanoyl-L-lysine + [Fe-S] cluster scaffold protein carrying a [4Fe-4S]2+ cluster + 2 S-Adenosyl-L-methionine + 2 Reduced [2Fe-2S] ferredoxin + 8 H+ <=> Dihydrolipoylprotein + [Fe-S] cluster scaffold protein + 2 Hydrogen sulfide + 4 Fe2+ + 2 L-Methionine + 2 5'-Deoxyadenosine + 2 Oxidized [2Fe-2S] ferredoxin (R12424, EC 2.8.1.8). Catalysed by lipoyl synthase: lipA.

Reaction sequence 3:
Step 1: Glycine + Lipoylprotein <=> [Protein]-S8-aminomethyldihydrolipoyllysine + CO2 (R03425, EC 1.4.4.2). Catalysed by glycine cleavage system P protein (glycine dehydrogenase): gcvP (BJG93_13070).
Step 2: [Protein]-S8-aminomethyldihydrolipoyllysine + Tetrahydrofolate <=> Dihydrolipoylprotein + 5,10-Methylenetetrahydrofolate + Ammonia (R04125, EC 2.1.2.10). Catalysed by glycine cleavage system T protein (aminomethyltransferase): gcvT (BJG93_13080).
Step 3: Dihydrolipoylprotein <=> Lipoylprotein. Dihydrolipoylprotein + NAD+ <=> Lipoylprotein + NADH + H+ (R03815, EC 1.8.1.4). Catalysed by dihydrolipoyl dehydrogenase: lpdA.
Step 4: From the substrate of step 2: Glycine + Tetrahydrofolate => Ammonia + 5,10-Methylenetetrahydrofolate. Glycine + Tetrahydrofolate + NAD+ <=> 5,10-Methylenetetrahydrofolate + Ammonia + CO2 + NADH + H+ (R01221, EC 1.4.1.27). Catalysed by glycine cleavage system P protein (glycine dehydrogenase): gcvP; dihydrolipoyl dehydrogenase: lpdA; glycine cleavage system T protein (aminomethyltransferase): gcvT; glycine cleavage system H protein: gcvH (BJG93_13075).

Further reactions:
- 2-Oxoglutarate + Thiamin diphosphate => 3-Carboxy-1-hydroxypropyl-ThPP. 2-Oxoglutarate + Thiamin diphosphate <=> 3-Carboxy-1-hydroxypropyl-ThPP + CO2 (R00621, EC 1.2.4.2). Catalysed by 2-oxoglutarate dehydrogenase E1 component: BJG93_06805.
- 3-Carboxy-1-hydroxypropyl-ThPP + Enzyme N6-(lipoyl)lysine <=> [Dihydrolipoyllysine-residue succinyltransferase] S-succinyldihydrolipoyllysine + Thiamin diphosphate (R03316, EC 1.2.4.2). Catalysed by 2-oxoglutarate dehydrogenase E1 component: BJG93_06805.
- [Dihydrolipoyllysine-residue succinyltransferase] S-glutaryldihydrolipoyllysine => Enzyme N6-(dihydrolipoyl)lysine + Glutaryl-CoA. Glutaryl-CoA + Enzyme N6-(dihydrolipoyl)lysine <=> CoA + [Dihydrolipoyllysine-residue succinyltransferase] S-glutaryldihydrolipoyllysine (R02571, EC 2.3.1.61). Catalysed by 2-oxoglutarate dehydrogenase E2 component (dihydrolipoamide succinyltransferase): odhB (BJG93_06800).
- [Dihydrolipoyllysine-residue succinyltransferase] S-succinyldihydrolipoyllysine => Succinyl-CoA + Enzyme N6-(dihydrolipoyl)lysine. Succinyl-CoA + Enzyme N6-(dihydrolipoyl)lysine <=> CoA + [Dihydrolipoyllysine-residue succinyltransferase] S-succinyldihydrolipoyllysine (R02570, EC 2.3.1.61). Catalysed by 2-oxoglutarate dehydrogenase E2 component (dihydrolipoamide succinyltransferase): odhB.

This pathway is Lipoic acid metabolism - Paraburkholderia sprentiae.
KEGG pathway pspw00785
Class: Metabolism > Metabolism of cofactors and vitamins

Modules complete in this genome:
- Glycine cleavage system (M00621)
- Pyruvate oxidation, pyruvate => acetyl-CoA (M00307)
- Lipoic acid biosynthesis, plants and bacteria, octanoyl-ACP => dihydrolipoyl-E2/H (M00881)
